L-histidine degradation into L-glutamate in Olleya aquimaris

Class: Amino-acid degradation. Proteins placed by automatic annotation (unreviewed entries).

Sub-pathway: N-formimidoyl-L-glutamate from L-histidine
Step 1 of 3: histidine ammonia-lyase (EC 4.3.1.3). Genes: LY08_01075 (A0A327RR68)
  L-histidine = trans-urocanate + NH4(+) [RHEA:21232]
Step 2 of 3: urocanate hydratase (EC 4.2.1.49). Genes: LY08_01789 (A0A327RCE5)
  4-imidazolone-5-propanoate = trans-urocanate + H2O [RHEA:13101]
Step 3 of 3: imidazolonepropionase (EC 3.5.2.7). Genes: hutI (LY08_01117, A0A327RH84)
  4-imidazolone-5-propanoate + H2O = N-formimidoyl-L-glutamate [RHEA:23660]
